One subsystem of AGORA2 Paenibacillus ihumii DSM 100664, a genome-scale metabolic model of Paenibacillus ihumii DSM 100664, version 2.01: 11 reactions and 13 genes.
Reactions are grouped by the subsystem they have in other AGORA2 strains.

1. adenosine hydrolase, EC 3.2.2.8
   Adenosine + H2O -> Adenine + D-ribose  (cytoplasm)
   Genes: BN2762_RS19440
   MetaNetX MNXR68287

2. Purine-Nucleoside Phosphorylase (Deoxyadenosine), EC 2.4.2.1
   2-deoxyadenosine + phosphate <-> 2-Deoxy-D-ribose 1-phosphate + Adenine  (cytoplasm)
   Genes: BN2762_RS01425 or BN2762_RS06935 or BN2762_RS14845
   Rhea 27745; KEGG R02557; MetaNetX MNXR103344

3. Purine-Nucleoside Phosphorylase (Deoxyguanosine), EC 2.4.2.1, 2.4.2.4
   Deoxyguanosine + phosphate <-> 2-Deoxy-D-ribose 1-phosphate + Guanine  (cytoplasm)
   Genes: BN2762_RS14845 or BN2762_RS01425 or BN2762_RS06935
   Rhea 27741; KEGG R01969; MetaNetX MNXR103346

4. Purine-Nucleoside Phosphorylase (Deoxyinosine), EC 2.4.2.1, 2.4.2.4
   Deoxyinosine + phosphate <-> 2-Deoxy-D-ribose 1-phosphate + Hypoxanthine  (cytoplasm)
   Genes: BN2762_RS14845 or BN2762_RS01425 or BN2762_RS06935
   Rhea 27753; KEGG R02748; MetaNetX MNXR103348

5. Purine-Nucleoside Phosphorylase (Inosine), EC 2.4.2.1, 2.4.2.15
   Inosine + phosphate <-> Hypoxanthine + alpha-D-Ribose 1-phosphate  (cytoplasm)
   Genes: BN2762_RS01425 or BN2762_RS06935 or BN2762_RS14845
   Rhea 27649; KEGG R01863; MetaNetX MNXR103347

6. Purine-Nucleoside Phosphorylase (Guanosine), EC 2.4.2.1, 2.4.2.15
   Guanosine + phosphate <-> Guanine + alpha-D-Ribose 1-phosphate  (cytoplasm)
   Genes: BN2762_RS14845 or BN2762_RS01425 or BN2762_RS06935
   Rhea 13236; KEGG R02147; MetaNetX MNXR103345

7. Guanine Deaminase, EC 3.5.4.3
   Guanine + H2O + H+ -> Ammonium + Xanthine  (cytoplasm)
   Genes: BN2762_RS20595 or BN2762_RS17860
   Rhea 14668; KEGG R01676; MetaNetX MNXR100464

8. xanthine phosphoribosyltransferase, EC 2.4.2.22, 2.4.2.8
   5-Phospho-alpha-D-ribose 1-diphosphate + Xanthine -> Diphosphate + Xanthosine 5-phosphate  (cytoplasm)
   Genes: BN2762_RS08440 or BN2762_RS20180
   KEGG R02142; MetaNetX MNXR105243

9. allantoinase, EC 3.5.2.5
   Allantoin + H2O -> allantoate + H+  (cytoplasm)
   Genes: BN2762_RS09395
   MetaNetX MNXR81659

10. 5-Nucleotidase (IMP), EC 3.1.3.5, 3.1.3.99
   H2O + IMP -> Inosine + phosphate  (cytoplasm)
   Genes: BN2762_RS24600 or BN2762_RS09490 or BN2762_RS24550
   Rhea 27721; KEGG R01126; MetaNetX MNXR102030

11. Guanosine 5-Triphosphate Pyrophosphohydrolase, EC 3.6.1.19
   GTP + H2O -> GMP + H+ + Diphosphate  (cytoplasm)
   Genes: BN2762_RS02085
   MetaNetX MNXR3897

Genes: BN2762_RS19440, BN2762_RS09395, BN2762_RS20595, BN2762_RS17860, BN2762_RS24600, BN2762_RS09490, BN2762_RS24550, BN2762_RS01425, BN2762_RS06935, BN2762_RS14845, BN2762_RS08440, BN2762_RS20180, BN2762_RS02085

Subsystem: Purine catabolism